Murein Recycling in Oceanobacter kriegii DSM 6294
Subsystem of EMBL GEMs Oceanobacter kriegii DSM 6294, a genome-scale metabolic model of Oceanobacter kriegii DSM 6294. It holds 26 reactions and 18 genes.
The model file names no subsystems; reactions are grouped by the subsystem or pathway that their identifiers have in BiGG, VMH, KEGG or MetaCyc, so a group may be only a fragment of its pathway.

- D-Alanyl-D-alanine + H2O -> 2 D-Alanine in the cytosol. D-alanine-D-alanine dipeptidase (EC 3.4.13.22), encoded by WP_028293882.1.
- H2O + Three disacharide linked murein units (tetrapeptide crosslinked tetrapeptide (A2pm->D-ala) & tetrapeptide corsslinked tetrapeptide (A2pm->D-ala)) (middle of chain) -> Three disacharide linked murein units (tetrapeptide crosslinked tetrapeptide (A2pm->D-ala), one uncrosslinked tetrapaptide) (middle of chain) in the periplasm. Murein D,D-endopeptidase (murein4px4px4p) (periplasm), no gene assigned.
- Three disacharide linked murein units (tetrapeptide crosslinked tetrapeptide (A2pm->D-ala), one uncrosslinked tetrapaptide) (middle of chain) -> N-Acetyl-D-glucosamine(anhydrous)N-Acetylmuramyl-tetrapeptide + Two disacharide linked murein units, tetrapeptide corsslinked tetrapeptide (A2pm->D-ala) (middle of chain) in the periplasm. Murein lytic transglycosylase (murein4px4p4p) (periplasm), encoded by WP_028293385.1 or WP_028294559.1 or WP_036535710.1 or WP_084644904.1 or WP_084644926.1 or WP_084645130.1.
- N-Acetyl-D-glucosamine(anhydrous)N-Acetylmuramyl-tetrapeptide + H2O -> L-alanine-D-glutamate-meso-2,6-diaminoheptanedioate-D-alanine + N-Acetyl-D-glucosamine(anhydrous)N-Acetylmuramic acid in the periplasm. N-Acetyl-D-glucosamine(anhydrous)N-Acetylmuramyl-tetrapeptide amidase (periplasm), encoded by WP_084645259.1.
- N-Acetyl-D-glucosamine(anhydrous)N-Acetylmuramic acid [periplasm] + H+ [periplasm] -> N-Acetyl-D-glucosamine(anhydrous)N-Acetylmuramic acid [cytosol] + H+ [cytosol]. GlcNAc-anhMurNAc transport in via proton symport (periplasm), encoded by WP_051219191.1.
- N-Acetyl-D-glucosamine(anhydrous)N-Acetylmuramic acid + H2O -> N-Acetyl-D-glucosamine + 1,6-anhydrous-N-Acetylmuramate in the cytosol. N-Acetyl-D-glucosamine(anhydrous)N-Acetylmuramyl beta -1,4-N-acetylglucosaminidase, encoded by WP_051218996.1.
- N-Acetyl-D-glucosamine + ATP -> N-Acetyl-D-glucosamine 6-phosphate + ADP + H+ in the cytosol. N-acetylglucosamine kinase (EC 2.7.1.59), no gene assigned.
- 1,6-anhydrous-N-Acetylmuramate + ATP + H2O -> N-acetylmuramate 6-phosphate + ADP + H+ in the cytosol. 1,6-anhydrous-N-Acetylmuramate kinase, encoded by WP_051218774.1.
- N-Acetyl-D-glucosamine(anhydrous)N-Acetylmuramyl-tetrapeptide [periplasm] + H+ [periplasm] -> N-Acetyl-D-glucosamine(anhydrous)N-Acetylmuramyl-tetrapeptide [cytosol] + H+ [cytosol]. GlcNAc-anhMurNAc tetrapeptide transport in via proton symport (periplasm), encoded by WP_051219191.1.
- N-Acetyl-D-glucosamine(anhydrous)N-Acetylmuramyl-tetrapeptide + H2O -> L-alanine-D-glutamate-meso-2,6-diaminoheptanedioate-D-alanine + N-Acetyl-D-glucosamine(anhydrous)N-Acetylmuramic acid in the cytosol. N-Acetyl-D-glucosamine(anhydrous)N-Acetylmuramyl-tetrapeptide amidase, encoded by WP_036537215.1.
- L-alanine-D-glutamate-meso-2,6-diaminoheptanedioate-D-alanine + ATP + UDP-N-acetylmuramate -> ADP + H+ + Phosphate + UDP-N-acetylmuramoyl-L-alanyl-D-gamma-glutamyl-meso-2,6-diaminopimelate-D-alanine in the cytosol. UDP-N-acetylmuramate:L-alanyl-gamma-D-glutamyl-meso-diaminopimelate-D-alanine ligase, encoded by WP_028294920.1.
- H2O + UDP-N-acetylmuramoyl-L-alanyl-D-gamma-glutamyl-meso-2,6-diaminopimelate-D-alanine -> D-Alanine + UDP-N-acetylmuramoyl-L-alanyl-D-gamma-glutamyl-meso-2,6-diaminopimelate in the cytosol. UDP-N-acetylmuramoyl-L-alanyl-D-gamma-glutamyl-meso-2,6-diaminopimelate-D-alanine L,D-carboxypeptidase, no gene assigned.
- N-Acetyl-D-glucosamine(anhydrous)N-Acetylmuramyl-tetrapeptide + H2O -> N-Acetyl-D-glucosamine + 1,6-anhydrous-N-Acetylmuramyl-tetrapeptide in the cytosol. N-Acetyl-D-glucosamine(anhydrous)N-Acetylmuramyl-tetrapeptide beta -1,4-N-acetylglucosaminidase, encoded by WP_051218996.1.
- 1,6-anhydrous-N-Acetylmuramyl-tetrapeptide + H2O -> L-alanine-D-glutamate-meso-2,6-diaminoheptanedioate-D-alanine + 1,6-anhydrous-N-Acetylmuramate in the cytosol. Anhydrous-N-Acetylmuramyl-tetrapeptide amidase, encoded by WP_036537215.1.
- H2O + Two disacharide linked murein units, tetrapeptide corsslinked tetrapeptide (A2pm->D-ala) (middle of chain) -> Two linked disacharide tetrapeptide murein units (uncrosslinked, middle of chain) in the periplasm. Murein D,D-endopeptidase (murein4px4p) (periplasm), no gene assigned.
- Two linked disacharide tetrapeptide murein units (uncrosslinked, middle of chain) -> 2 N-Acetyl-D-glucosamine(anhydrous)N-Acetylmuramyl-tetrapeptide in the periplasm. Murein lytic transglycosylase (murein4p4p) (periplasm), encoded by WP_028293385.1 or WP_028294559.1 or WP_036535710.1 or WP_084644904.1 or WP_084644926.1 or WP_084645130.1.
- H2O + Two disacharide linked murein units, pentapeptide corsslinked tripeptide (A2pm->A2pm) (middle of chain) -> Two linked disacharide pentapeptide and tripeptide murein units (uncrosslinked, middle of chain) in the periplasm. Murein L,D-endopeptidase (murein5px3p) (periplasm), encoded by WP_028292423.1 or WP_028293067.1 or WP_028293338.1 or WP_028294708.1 or WP_051219444.1.
- Two linked disacharide tetrapeptide and tripeptide murein units (uncrosslinked, middle of chain) -> N-Acetyl-D-glucosamine(anhydrous)N-Acetylmuramyl-tripeptide + N-Acetyl-D-glucosamine(anhydrous)N-Acetylmuramyl-tetrapeptide in the periplasm. Murein lytic transglycosylase (murein4p3p) (periplasm), encoded by WP_028293385.1 or WP_028294559.1 or WP_036535710.1 or WP_084644904.1 or WP_084644926.1 or WP_084645130.1.
- N-Acetyl-D-glucosamine(anhydrous)N-Acetylmuramyl-tripeptide + H2O -> L-alanine-D-glutamate-meso-2,6-diaminoheptanedioate + N-Acetyl-D-glucosamine(anhydrous)N-Acetylmuramic acid in the periplasm. N-Acetyl-D-glucosamine(anhydrous)N-Acetylmuramyl-tripeptide amidase (periplasm), encoded by WP_084645259.1.
- ATP [cytosol] + H2O [cytosol] + L-alanine-D-glutamate-meso-2,6-diaminoheptanedioate [periplasm] -> L-alanine-D-glutamate-meso-2,6-diaminoheptanedioate [cytosol] + ADP [cytosol] + H+ [cytosol] + Phosphate [cytosol]. Tripeptide (LalaDgluMdap) transport via ABC system (periplasm), no gene assigned.
- L-alanine-D-glutamate-meso-2,6-diaminoheptanedioate + ATP + UDP-N-acetylmuramate -> ADP + H+ + Phosphate + UDP-N-acetylmuramoyl-L-alanyl-D-gamma-glutamyl-meso-2,6-diaminopimelate in the cytosol. UDP-N-acetylmuramate:L-alanyl-gamma-D-glutamyl-meso-diaminopimelate ligase, encoded by WP_028294920.1.
- N-Acetyl-D-glucosamine(anhydrous)N-Acetylmuramyl-tripeptide [periplasm] + H+ [periplasm] -> N-Acetyl-D-glucosamine(anhydrous)N-Acetylmuramyl-tripeptide [cytosol] + H+ [cytosol]. GlcNAc-anhMurNAc tripeptide transport in via proton symport (periplasm), encoded by WP_051219191.1.
- N-Acetyl-D-glucosamine(anhydrous)N-Acetylmuramyl-tripeptide + H2O -> L-alanine-D-glutamate-meso-2,6-diaminoheptanedioate + N-Acetyl-D-glucosamine(anhydrous)N-Acetylmuramic acid in the cytosol. N-Acetyl-D-glucosamine(anhydrous)N-Acetylmuramyl-tripeptide amidase, encoded by WP_036537215.1.
- N-Acetyl-D-glucosamine(anhydrous)N-Acetylmuramyl-tripeptide + H2O -> N-Acetyl-D-glucosamine + 1,6-anhydrous-N-Acetylmuramyl-tripeptide in the cytosol. N-Acetyl-D-glucosamine(anhydrous)N-Acetylmuramyl-tripeptide beta -1,4-N-acetylglucosaminidase, encoded by WP_051218996.1.
- 1,6-anhydrous-N-Acetylmuramyl-tripeptide + H2O -> L-alanine-D-glutamate-meso-2,6-diaminoheptanedioate + 1,6-anhydrous-N-Acetylmuramate in the cytosol. Anhydrous-N-Acetylmuramyl-tripeptide amidase, encoded by WP_036537215.1.
- Two linked disacharide tripeptide murein units (uncrosslinked, middle of chain) -> 2 N-Acetyl-D-glucosamine(anhydrous)N-Acetylmuramyl-tripeptide in the periplasm. Murein lytic transglycosylase (murein3p3p) (periplasm), encoded by WP_028293385.1 or WP_028294559.1 or WP_036535710.1 or WP_084644904.1 or WP_084644926.1 or WP_084645130.1.